One subsystem of 2730922.3 (emmamglass/ProbioticsAndWomensHealth), a genome-scale metabolic model of Acinetobacter geminorum: 6 reactions and 6 genes.
The model file names no subsystems; reactions are grouped by the subsystem or pathway that their identifiers have in BiGG, VMH, KEGG or MetaCyc, so a group may be only a fragment of its pathway.
The model names genes by KEGG entries, such as jpo:G7058_01640. These are probably homologs, not this organism's own genes.

- (S,S)-2,3-Butanediol + NAD <-> NADH + H+ + ACTN in the cytosol. (S,S)-Butane-2,3-diol:NAD+ oxidoreductase (EC 1.1.1.76), encoded by jpo:G7058_01640 or abaz:P795_8710.
- ACTN + NAD <-> DTYL + NADH + H+ in the cytosol. Acetoin:NAD+ oxidoreductase (EC 1.1.1.-, 1.1.1.304, 1.1.1.5), encoded by jpo:G7058_01640 or abaz:P795_8710.
- (-)-acetoin + NAD <-> NADH + H+ + DTYL in the cytosol. (R)-Acetoin:NAD+ oxidoreductase (EC 1.1.1.303), encoded by acb:A1S_1705 or mhyd:GTQ55_06805 or abaz:P795_8710.
- BDOH + NAD <-> NADH + H+ + ACTN in the cytosol. (R,R)-Butane-2,3-diol:NAD+ oxidoreductase (EC 1.1.1.4), encoded by acb:A1S_1705 or mhyd:GTQ55_06805 or abaz:P795_8710.
- Butanal + NAD + CoA <-> NADH + H+ + Butyryl-CoA in the cytosol. butanal dehydrogenase (EC 1.2.1.10, 1.2.1.57, 1.2.1.87), encoded by alc:OTEC02_08815.
- D-Malate + NAD <-> NADH + CO2 + Pyruvate in the cytosol. (R)-Malate:NAD+ oxidoreductase (decarboxylating) (EC 1.1.1.83), encoded by aby:ABAYE2964.

Genes: jpo:G7058_01640, abaz:P795_8710, alc:OTEC02_08815, acb:A1S_1705, mhyd:GTQ55_06805, aby:ABAYE2964

Subsystem: Butanoate metabolism